Organism: Noviluteimonas gilva. Proteins placed by automatic annotation (unreviewed entries).

Sub-pathway: 3-deoxy-D-manno-octulosonate from D-ribulose 5-phosphate
Step 2 of 3: 3-deoxy-8-phosphooctulonate synthase (EC 2.5.1.55). Genes: kdsA (GN331_07645, A0A7C9M3H4)
  D-arabinose 5-phosphate + phosphoenolpyruvate + H2O = 3-deoxy-alpha-D-manno-2-octulosonate-8-phosphate + phosphate [RHEA:14053]

Pathway: 3-deoxy-D-manno-octulosonate biosynthesis (carbohydrate biosynthesis) in Noviluteimonas gilva.
